Riboflavin biosynthesis in Candidatus Manganitrophus noduliformans

Class: Cofactor biosynthesis. Proteins placed by automatic annotation (unreviewed entries).

Sub-pathway: 2-hydroxy-3-oxobutyl phosphate from D-ribulose 5-phosphate
Step 1 of 1: 3,4-dihydroxy-2-butanone-4-phosphate synthase (EC 4.1.99.12); GTP cyclohydrolase II (EC 3.5.4.25). Genes: ribBA (MNODULE_16220, A0A7X6IBZ7)
  D-ribulose 5-phosphate = (2S)-2-hydroxy-3-oxobutyl phosphate + formate + H(+) [RHEA:18457]
  GTP + 4 H2O = 2,5-diamino-6-hydroxy-4-(5-phosphoribosylamino)-pyrimidine + formate + 2 phosphate + 3 H(+) [RHEA:23704]

Sub-pathway: 5-amino-6-(D-ribitylamino)uracil from GTP
Step 2 of 4: diaminohydroxyphosphoribosylaminopyrimidine deaminase (EC 3.5.4.26); 5-amino-6-(5-phosphoribosylamino)uracil reductase (EC 1.1.1.193). Genes: ribD (MNODULE_10290, A0A7X6IB78)
  2,5-diamino-6-hydroxy-4-(5-phosphoribosylamino)-pyrimidine + H2O + H(+) = 5-amino-6-(5-phospho-D-ribosylamino)uracil + NH4(+) [RHEA:21868]
  5-amino-6-(5-phospho-D-ribitylamino)uracil + NADP(+) = 5-amino-6-(5-phospho-D-ribosylamino)uracil + NADPH + H(+) [RHEA:17845]

Sub-pathway: riboflavin from 2-hydroxy-3-oxobutyl phosphate and 5-amino-6-(D-ribitylamino)uracil
Step 1 of 2: 6,7-dimethyl-8-ribityllumazine synthase (EC 2.5.1.78). Genes: ribH (MNODULE_16225, A0A7X6DRZ5)
  (2S)-2-hydroxy-3-oxobutyl phosphate + 5-amino-6-(D-ribitylamino)uracil = 6,7-dimethyl-8-(1-D-ribityl)lumazine + phosphate + 2 H2O + H(+) [RHEA:26152]
